Gut microbiome atlas model msp_0560: Biotin metabolism
Organism: unclassified Christensenellaceae-Catabacteriaceae (metagenomic species pangenome msp_0560)
3 reactions.
The model file names no subsystems; reactions are grouped by the subsystem or pathway that their identifiers have in BiGG, VMH, KEGG or MetaCyc, so a group may be only a fragment of its pathway.

1. Biotin:CoA ligase (AMP-forming) (rxn00792), EC 6.2.1.11, 6.3.4.9, 6.3.4.10, 6.3.4.11, 6.3.4.15
   PPi + Biotinyl-5-AMP → ATP + H+ + BIOT  (cytosol)

2. S-Adenosyl-L-methionine:8-amino-7-oxononanoate aminotransferase (rxn02312), EC 2.6.1.62
   7-8-Diaminononanoate + S-Adenosyl-4-methylthio-2-oxobutanoate → S-Adenosyl-L-methionine + 8-Amino-7-oxononanoate  (cytosol)

3. Biotinyl-5'-AMP:apo-[carboxylase] ligase (AMP-forming) (rxn06864), EC 6.3.4.9, 6.3.4.10, 6.3.4.11, 6.3.4.15
   Biotinyl-5-AMP + Apo-[carboxylase] → AMP + Holo-[carboxylase]  (cytosol)